myricetin gentiobioside biosynthesis

Organism: Zea mays CML322
Source: MaizeGDB_E2P2_CML322 E2P2 pathway table (computationally predicted pathway/genome database)

Reaction steps:
1. myricetin + UDP-α-D-glucose => myricetin 3-O-β-D-glucoside + UDP (EC 2.4.1.91; RXN-13822)
   enzyme: flavonol 3-O-glucosyltransferase, encoded by Zm00025ab059260, Zm00025ab059300, Zm00025ab070000, Zm00025ab072810, Zm00025ab072820, Zm00025ab078860, Zm00025ab100090, Zm00025ab101380, Zm00025ab102030, Zm00025ab102040, Zm00025ab112230, Zm00025ab112250, Zm00025ab206730, Zm00025ab250210, Zm00025ab256770, Zm00025ab259300, Zm00025ab270380, Zm00025ab400790, Zm00025ab400800, Zm00025ab449720
2. myricetin 3-O-β-D-glucoside + UDP-α-D-glucose => myricetin 3-O-gentiobioside + UDP + H+ (EC 2.4.1; RXN-13823)
   no enzyme is linked to this step in the database

Genes (20): Zm00025ab059260, Zm00025ab059300, Zm00025ab070000, Zm00025ab072810, Zm00025ab072820, Zm00025ab078860, Zm00025ab100090, Zm00025ab101380, Zm00025ab102030, Zm00025ab102040, Zm00025ab112230, Zm00025ab112250, Zm00025ab206730, Zm00025ab250210, Zm00025ab256770, Zm00025ab259300, Zm00025ab270380, Zm00025ab400790, Zm00025ab400800, Zm00025ab449720

Identifier: PWY-7140
Pathway class: Flavonol Biosynthesis
Linked pathways: myricetin -> syringetin biosynthesis
Evidence in the reference record: computational

Summary (from the reference record of this pathway):
Myricetin and its glycosides belong to the subclass of flavonols, which constitute one of the largest groups within the flavonoids and stand out because of the magnitude of modifications on the flavonol core [PMID 17587669] [PMID 16137727]. Glucosylation is an important and regular modification reaction in plant metabolism. The attachment of sugar molecules enables several strategies; it is protective, stabilizing and adds properties such as solubility for transport of molecules tolerance [PMID 10973093]. Flavonols inclusive myricetin and its glucosides are wide spread in the plant kingdom (e.g. [PMID 22279376]) and have a variety of useful pharmacological properties. Myricetin prevents aggregation of amyloids which cause Alzheimer's disease [PMID 22961751] [PMID 22995388] and show antiviral, antibacterial, antiprotozoal, hypoglycemic, anticancer and diuretic activity [PMID 22279376] [PMID 22195992]. Flavonol glucosides, inclusive myricetin glucosides, are involved in flower coloration [PMID 22485167], hence playing a part in developmental processes in plants. Myricetin 3-O-glucosyltransferases [PMID 19733370] and myricetin 3-O-glucoside 1,6-glucosyltransferases [PMID 19561332] [PMID 17940060] are the enzymes catalyzing the formation of myricetin 3-O-gentiobioside via myricetin 3-O-glucoside. Although the glucosyltransferases serve a broader spectrum of flavonoids and phenolics (for example see quercetin gentiotetraside biosynthesis, kaempferol gentiobioside biosynthesis) the observed strict regiospecificity of the glucosyltransferases towards their potential substrates emphasizes a strong preference of flavonoles over other flavonoids or phenolics. The occurrence and physiological role of the various flavonol gentiobiosides remains to be shown.
